A KEGG organism pathway
Organism: Thiothrix lacustris (Prokaryotes > Bacteria > other Gammaproteobacteria > Thiothrix)
The steps and any description are KEGG's general ones. This genome's genes are matched to them by orthology.

## Reactions
* 3-Oxo-OPC8-CoA => OPC6-CoA. OPC6-CoA + Acetyl-CoA <=> CoA + 3-Oxo-OPC8-CoA (R07891, EC 2.3.1.16). Catalysed by acetyl-CoA acyltransferase: RCF98_06320.
* 3-Oxo-OPC6-CoA => OPC4-CoA. OPC4-CoA + Acetyl-CoA <=> CoA + 3-Oxo-OPC6-CoA (R07895, EC 2.3.1.16). Catalysed by acetyl-CoA acyltransferase: RCF98_06320.
* 3-Oxo-OPC4-CoA => (+)-7-Isojasmonic acid CoA. (+)-7-Isojasmonic acid CoA + Acetyl-CoA <=> CoA + 3-Oxo-OPC4-CoA (R07899, EC 2.3.1.16). Catalysed by acetyl-CoA acyltransferase: RCF98_06320.

Name of this pathway: alpha-Linolenic acid metabolism - Thiothrix lacustris
KEGG pathway tlc00592
Class: Metabolism > Lipid metabolism
